Prephenate biosynthesis in Ephemeroptericola cinctiostellae

Class: Metabolic intermediate biosynthesis. Proteins placed by automatic annotation (unreviewed entries).

Sub-pathway: prephenate from chorismate
Step 1 of 1: chorismate mutase (EC 5.4.99.5); prephenate dehydratase (EC 4.2.1.51). Genes: pheA (DTO96_100328, A0A345D8D0)
  chorismate = prephenate [RHEA:13897]
  prephenate + H(+) = 3-phenylpyruvate + CO2 + H2O [RHEA:21648]
